A KEGG organism pathway
Organism: Venturia canescens (Eukaryotes > Animals > Insects > Hymenoptera)
Projected from a reference pathway through KEGG orthologs, so not all of it need apply to this organism.

## Interactions and regulation (reference wiring, genes placed by orthology)
- Key: -> activation, -| inhibition, => induced expression, =| repressed expression, --- binding, -+- dissociation, ..> indirect effect, -/- lost interaction, ... state change.
- 122406396 [INS] -> InR-2
- Ras85D -> Pi3K92E
- Pi3K92E -> Phosphatidylinositol-3,4,5-trisphosphate
- Phosphatidylinositol-3,4,5-trisphosphate -> Akt
- Akt -> Adcy2 group (Adcy2, ACXD, Ac3, Adcy8, 122419518 [ADCY5])
- Akt -| foxo (phosphorylation)
- Akt -> Tor/raptor (phosphorylation)
- Akt -> AMPKalpha/alc (indirect effect)
- Adcy2 group -> 3',5'-Cyclic AMP
- 3',5'-Cyclic AMP -> Pka-C1
- Pka-C1 -| foxo (phosphorylation)
- foxo => Sod2; Cat; Atg5
- AMPKalpha/alc -| Tor/raptor
- Tor/raptor -> 122415382 [RPS6KB]/122415383 [RPS6KB] (phosphorylation)
- foxo => Sod2 group (Sod2, Sod1, 122409294 [SOD1], 122409499 [SOD1]); Hsc70-4 group (Hsc70-4, 122406597 [HSPA1_6_8], 122411183 [HSPA1_6_8], 122411255 [HSPA1_6_8], 122413720 [HSPA1_6_8], 122413223 [CRYAB], 122413224 [CRYAB], 122413226 [CRYAB], 122413227 [CRYAB], 122413228 [CRYAB], 122413822 [CRYAB], 122414744 [CRYAB])
- Tor/raptor -| Thor
- Thor => Sod2 group; Hsc70-4 group
- Sirt1 -> foxo
- HDAC1 -| Sirt1 (indirect effect)
- InR-2 -> Pi3K92E
- 122415382 [RPS6KB]/122415383 [RPS6KB] -| 122409464 [FOXA2]
- 122409464 [FOXA2] => Sod2; Cat

## Genes
- 122406396: LIRP-like [K04526]
- InR-2 (122413990): insulin-like receptor [K04527; EC 2.7.10.1]
- Ras85D (122413172): ras-like protein 1 [K07827]
- Pi3K92E (122407554): phosphatidylinositol 4,5-bisphosphate 3-kinase catalytic subunit delta isoform [K00922; EC 2.7.1.153]
- Akt (122418029): RAC serine/threonine-protein kinase [K04456; EC 2.7.11.1]
- Adcy2 (122415889): adenylate cyclase type 2 isoform X1 [K08042; EC 4.6.1.1]
- ACXD (122416826): adenylate cyclase type 2-like isoform X1 [K08042; EC 4.6.1.1]
- Ac3 (122418080): adenylate cyclase type 3-like isoform X1 [K08043; EC 4.6.1.1]
- 122419518: adenylate cyclase type 6 isoform X1 [K08045; EC 4.6.1.1]
- Adcy8 (122417909): adenylyl cyclase 78C isoform X1 [K08048; EC 4.6.1.1]
- Pka-C1 (122414321): cAMP-dependent protein kinase catalytic subunit 1 [K04345; EC 2.7.11.11]
- foxo (122406039): forkhead box protein O-like [K09408]
- Sod2 (122413126): superoxide dismutase [Mn], mitochondrial isoform X1 [K04564; EC 1.15.1.1]
- Cat (122412829): catalase isoform X1 [K03781; EC 1.11.1.6]
- Atg5 (122410581): autophagy protein 5 [K08339]
- AMPKalpha (122413447): 5'-AMP-activated protein kinase catalytic subunit alpha-2 [K07198; EC 2.7.11.31]
- alc (122406718): 5'-AMP-activated protein kinase subunit beta-1 [K07199]
- Tor (122405892): serine/threonine-protein kinase mTOR isoform X1 [K07203; EC 2.7.11.1]
- raptor (122414100): regulatory-associated protein of mTOR isoform X1 [K07204]
- 122415382: ribosomal protein S6 kinase beta-1-like [K04688; EC 2.7.11.1]
- 122415383: ribosomal protein S6 kinase beta-1-like [K04688; EC 2.7.11.1]
- Sirt1 (122409283): NAD-dependent protein deacetylase sirtuin-1 isoform X1 [K11411; EC 2.3.1.286]
- 122409294: superoxide dismutase [Cu-Zn]-like isoform X1 [K04565; EC 1.15.1.1]
- 122409499: superoxide dismutase [Cu-Zn]-like isoform X1 [K04565; EC 1.15.1.1]
- Sod1 (122415286): superoxide dismutase [Cu-Zn] [K04565; EC 1.15.1.1]
- Thor (122411301): eukaryotic translation initiation factor 4E-binding protein [K18644]
- 122406597: heat shock protein 68-like [K03283]
- 122411183: major heat shock 70 kDa protein Ab-like [K03283]
- 122411255: major heat shock 70 kDa protein Ab-like [K03283]
- 122413720: major heat shock 70 kDa protein Ba-like [K03283]
- Hsc70-4 (122414381): heat shock 70 kDa protein cognate 4 [K03283]
- 122413223: protein lethal(2)essential for life-like [K09542]
- 122413224: protein lethal(2)essential for life-like [K09542]
- 122413226: protein lethal(2)essential for life-like [K09542]
- 122413227: protein lethal(2)essential for life-like [K09542]
- 122413228: protein lethal(2)essential for life-like [K09542]
- 122413822: protein lethal(2)essential for life-like [K09542]
- 122414744: LOW QUALITY PROTEIN: protein lethal(2)essential for life-like [K09542]
- HDAC1 (122418136): histone deacetylase HDAC1 [K06067; EC 3.5.1.98]
- 122409464: silk gland factor 1-like [K08035]
- 122418291: caseinolytic peptidase [K03695]

Name of this pathway: Longevity regulating pathway - multiple species - Venturia canescens
KEGG pathway vcan04213
Class: Organismal Systems > Aging
